Pathway: Selenocompound metabolism - Lactobacillus amylovorus 30SC
KEGG pathway lai00450
Organism: Lactobacillus amylovorus 30SC (Prokaryotes > Bacteria > Bacilli > Lactobacillus)
Projected from a reference pathway through KEGG orthologs, so not all of it need apply to this organism.
Class: Metabolism > Metabolism of other amino acids

Reactions
  L-Selenocysteine => L-Alanine + Hydrogen selenide. L-Selenocysteine + Reduced acceptor <=> Hydrogen selenide + L-Alanine + Acceptor (R03599, EC 4.4.1.16). Catalysed by cysteine desulfurase / selenocysteine lyase: LAC30SC_06410.
  L-Selenocystathionine => Selenohomocysteine. L-Selenocystathionine + H2O <=> Selenohomocysteine + Ammonia + Pyruvate (R04941, EC 4.4.1.13). Catalysed by cysteine-S-conjugate beta-lyase: LAC30SC_03730.
  L-Selenomethionine => Selenomethionyl-tRNA(Met). ATP + L-Selenomethionine + tRNA(Met) <=> AMP + Diphosphate + Selenomethionyl-tRNA(Met) (R04773, EC 6.1.1.10). Catalysed by methionyl-tRNA synthetase: LAC30SC_01030.
  Selenite => Hydrogen selenide. Hydrogen selenide + 3 NADP+ + 3 H2O <=> Selenite + 3 NADPH + 5 H+ (R03596, EC 1.8.1.9). Catalysed by thioredoxin reductase (NADPH): LAC30SC_03395.
  Methylselenic acid => Methaneselenol. 2 NADPH + 2 H+ + Methylselenic acid <=> 2 NADP+ + 2 H2O + Methaneselenol (R09372, EC 1.8.1.9). Catalysed by thioredoxin reductase (NADPH): LAC30SC_03395.
